Organism: Rubinisphaera brasiliensis DSM 5305, genome GCF_000165715.2 (Planctomycetota); 6 of 7 orthologous groups of one pathway present.

- SsuD, Pyrimidine monooxygenase RutA (COG2141; EC 1.14.99.46): PLABR_RS16895 (WP_013629674.1, 344 aa)
- PncA, Ureidoacrylate amidohydrolase (COG1335; EC 3.5.1.110): PLABR_RS03505 (WP_013627056.1, 182 aa), PLABR_RS03715 (WP_013627096.1, 228 aa), PLABR_RS10655 (WP_013628444.1, 190 aa)
- RidA, Enamine deaminase RidA (COG0251; EC 3.5.99.10): PLABR_RS06950 (WP_013627730.1, 156 aa), PLABR_RS10295 (WP_013628372.1, 129 aa), PLABR_RS13855 (WP_013629072.1, 153 aa)
- NfnB, Malonic semialdehyde reductase (COG0778; EC 1.1.1.298): PLABR_RS04130 (WP_013627179.1, 218 aa), PLABR_RS11820 (WP_013628677.1, 198 aa)
- YdfG, 3-hydroxy acid dehydrogenase (COG4221; 1.1.1.298;EC 1.1.1.381): PLABR_RS11485 (WP_013628608.1, 245 aa)
- RutF, NADH-flavin reductase (COG1853; EC 1.5.1.42): PLABR_RS11980 (WP_013628708.1, 199 aa)
Not found in this genome: UraA (COG2233)

Pathway or system: Pyrimidine degradation.
